One subsystem of EMBL GEMs Corynebacterium atypicum R2070, a genome-scale metabolic model of Corynebacterium atypicum R2070: 3 reactions and 3 genes.
The model file names no subsystems; reactions are grouped by the subsystem or pathway that their identifiers have in BiGG, VMH, KEGG or MetaCyc, so a group may be only a fragment of its pathway.

- Crotonoyl-CoA + H+ + NADH -> Butanoyl-CoA + NAD+ in the cytosol. Acyl-CoA dehydrogenase (butanoyl-CoA) (EC 1.3.99.2), encoded by WP_038605734.1.
- H+ + Trans-Hex-2-enoyl-CoA + NADH -> Hexanoyl-CoA (n-C6:0CoA) + NAD+ in the cytosol. Acyl-CoA dehydrogenase (hexanoyl-CoA) (EC 1.3.1.44), encoded by WP_038605734.1.
- ATP + CoA + Tetradecanoate (n-C14:0) -> AMP + Diphosphate + Tetradecanoyl-CoA (n-C14:0CoA) in the cytosol. Fatty acid  CoA ligase  tetradecanoate, encoded by WP_051866698.1 or WP_051866810.1.

Genes: WP_038605734.1, WP_051866698.1, WP_051866810.1

Subsystem: Fatty Acid Degradation